Organism: Aquincola tertiaricarbonis RN12, genome GCF_023573145.1 (Betaproteobacteria); 12 of 12 orthologous groups of one pathway present.

- ArgA, N-acetylglutamate synthase (COG1246; EC 2.3.1.1): MW290_RS11180 (WP_250194734.1, 147 aa), MW290_RS13430 (WP_250195154.1, 334 aa), MW290_RS17060 (WP_250198905.1, 316 aa), MW290_RS23990 (WP_250196864.1, 445 aa)
  L-glutamate + acetyl-CoA = N-acetyl-L-glutamate + CoA + H(+)
- ArgJ, Glutamate N-acetyltransferase (ornithine transacetylase) (COG1364; EC 2.3.1.1;EC 2.3.1.35): MW290_RS28640 (WP_250197755.1, 409 aa)
  L-glutamate + acetyl-CoA = N-acetyl-L-glutamate + CoA + H(+); N(2)-acetyl-L-ornithine + L-glutamate = N-acetyl-L-glutamate + L-ornithine
- ArgB, N-acetylglutamate kinase (COG0548; EC 2.7.2.8): MW290_RS23990 (WP_250196864.1, 445 aa), MW290_RS28805 (WP_250197784.1, 301 aa)
  N-acetyl-L-glutamate + ATP = N-acetyl-L-glutamyl 5-phosphate + ADP
- ArgC, N-acetyl-gamma-glutamylphosphate reductase (COG0002; EC 1.2.1.38): MW290_RS31945 (WP_250198355.1, 313 aa)
  N-acetyl-L-glutamate 5-semialdehyde + phosphate + NADP(+) = N-acetyl-L-glutamyl 5-phosphate + NADPH + H(+)
- ArgD, Acetylornithine aminotransferase (COG0160; EC 2.6.1.11): MW290_RS01485 (WP_250195593.1, 436 aa), MW290_RS13520 (WP_250195172.1, 390 aa), MW290_RS19070 (WP_250199271.1, 439 aa), MW290_RS23395 (WP_250196750.1, 456 aa)
  N(2)-acetyl-L-ornithine + 2-oxoglutarate = N-acetyl-L-glutamate 5-semialdehyde + L-glutamate
- ArgD, Acetylornithine aminotransferase (COG4992; EC 2.6.1.11;EC 2.6.1.17): MW290_RS07440 (WP_250196617.1, 388 aa), MW290_RS20710 (WP_250199566.1, 402 aa)
  N(2)-acetyl-L-ornithine + 2-oxoglutarate = N-acetyl-L-glutamate 5-semialdehyde + L-glutamate; N-succinyl-(2S,6S)-2,6-diaminopimelate + 2-oxoglutarate = (S)-2-succinylamino-6-oxoheptanedioate + L-glutamate
- ArgE, Acetylornithine deacetylase (COG0624; EC 3.5.1.16): MW290_RS05570 (WP_250196271.1, 579 aa), MW290_RS10955 (WP_250194691.1, 469 aa), MW290_RS11065 (WP_250194712.1, 691 aa), MW290_RS19715 (WP_250199389.1, 381 aa), MW290_RS26710 (WP_250197391.1, 594 aa), MW290_RS26715 (WP_250197392.1, 409 aa), MW290_RS26990 (WP_250197445.1, 499 aa), MW290_RS29925 (WP_250197988.1, 491 aa)
  N(2)-acetyl-L-ornithine + H2O = L-ornithine + acetate
- CarA, Carbamoylphosphate synthase small subunit (COG0505; EC 6.3.5.5): MW290_RS25145 (WP_250197081.1, 383 aa)
  hydrogencarbonate + L-glutamine + 2 ATP + H2O = carbamoyl phosphate + L-glutamate + 2 ADP + phosphate + 2 H(+)
- CarB, Carbamoylphosphate synthase large subunit (COG0458; EC 6.3.5.5): MW290_RS25135 (WP_250197079.1, 1088 aa)
  hydrogencarbonate + L-glutamine + 2 ATP + H2O = carbamoyl phosphate + L-glutamate + 2 ADP + phosphate + 2 H(+)
- ArgF, Ornithine carbamoyltransferase (COG0078; EC 2.1.3.3): MW290_RS20705 (WP_250199565.1, 311 aa)
  carbamoyl phosphate + L-ornithine = L-citrulline + phosphate + H(+)
- ArgG, Argininosuccinate synthase (COG0137; EC 6.3.4.5): MW290_RS20580 (WP_250199543.1, 449 aa)
  L-citrulline + L-aspartate + ATP = 2-(N(omega)-L-arginino)succinate + AMP + diphosphate + H(+)
- ArgH, Argininosuccinate lyase (COG0165; EC 4.3.2.1): MW290_RS05280 (WP_250196218.1, 465 aa)
  2-(N(omega)-L-arginino)succinate = fumarate + L-arginine

Pathway or system: Arginine biosynthesis.
